Galactose metabolism in Thermodesulfovibrio yellowstonii DSM 11347

Class: Carbohydrate metabolism. Proteins placed by automatic annotation (unreviewed entries).

Member: UDP-glucose 4-epimerase (EC 5.1.3.2). Genes: galE (THEYE_A0468, B5YJ98)
  UDP-alpha-D-glucose = UDP-alpha-D-galactose [RHEA:22168]
Other members. Genes: galT (THEYE_A1493, B5YG92)
